Hypericibacter-adhaerens (paromita98/RECONSTRUCTION-OF-GENOME-SCALE-METABOLIC-MODEL): C4 photosynthetic carbon assimilation cycle, NADP-ME type
Organism: Hypericibacter adhaerens
5 reactions and 7 genes.

1. carbonate hydro-lyase (carbon-dioxide-forming), EC 4.2.1.1
   H+ + H2CO3 <-> H2O + CO2  (cytosol)
   Genes: NZ_CP042582_1_2606575_2605394 and NZ_CP042582_1_2612794_2611769 and NZ_CP042582_1_2618575_2617184

2. (S)-Malate:NADP+ oxidoreductase(oxaloacetate-decarboxylating), EC 1.1.1.40
   NADP + L-Malate -> CO2 + Pyruvate + NADPH  (cytosol)
   Genes: NZ_CP042582_1_2116166_2117368 or NZ_CP042582_1_4633304_4632132 or NZ_CP042582_1_5497400_5498599

3. ATP:pyruvate,phosphate phosphotransferase, EC 2.7.9.1
   Phosphate + Pyruvate + ATP -> PPi + 2 H+ + AMP + Phosphoenolpyruvate  (cytosol)
   Genes: NZ_CP042582_1_1482099_1484702

4. phosphate:oxaloacetate carboxy-lyase (adding phosphate;phosphoenolpyruvate-forming), EC 4.1.1.31
   H2O + CO2 + Phosphoenolpyruvate -> Phosphate + H+ + Oxaloacetate  (cytosol)

5. oxaloacetate carboxy-lyase (pyruvate-forming), EC 1.1.1.40
   H+ + Oxaloacetate -> CO2 + Pyruvate  (cytosol)
   Genes: NZ_CP042582_1_2116166_2117368 or NZ_CP042582_1_4633304_4632132 or NZ_CP042582_1_5497400_5498599